Organism: Magnolia biondii
Source: MapMan bin assignment (PLAZA 5.0)

Genes assigned to this bin (212):
MBI19_g32716_MAGBIO MBI05_g34813_MAGBIO MBI18_g25674_MAGBIO MBI15_g36791_MAGBIO MBI10_g06751_MAGBIO MBI06_g06499_MAGBIO MBI07_g41897_MAGBIO MBI13_g30230_MAGBIO MBI07_g03900_MAGBIO MBI01_g34380_MAGBIO MBI17_g12862_MAGBIO MBI13_g09080_MAGBIO MBI18_g40416_MAGBIO MBI15_g16945_MAGBIO MBI06_g06487_MAGBIO MBI07_g08901_MAGBIO MBI08_g11774_MAGBIO MBI09_g04147_MAGBIO MBI19_g22490_MAGBIO MBI19_g25349_MAGBIO MBI16_g11663_MAGBIO MBI04_g12749_MAGBIO MBI01_g40021_MAGBIO MBI13_g30233_MAGBIO MBI19_g05285_MAGBIO
MBI08_g33370_MAGBIO MBI19_g45100_MAGBIO MBI19_g08253_MAGBIO MBI10_g07285_MAGBIO MBI05_g34808_MAGBIO MBI15_g35107_MAGBIO MBI07_g22613_MAGBIO MBI07_g36512_MAGBIO MBI19_g38111_MAGBIO MBI04_g26784_MAGBIO MBI11_g02027_MAGBIO MBI11_g46401_MAGBIO MBI15_g19868_MAGBIO MBI16_g32014_MAGBIO MBI11_g07530_MAGBIO MBI07_g44861_MAGBIO MBI04_g21145_MAGBIO MBI07_g32592_MAGBIO MBI05_g34812_MAGBIO MBI18_g09638_MAGBIO MBI18_g25923_MAGBIO MBI08_g11769_MAGBIO MBI15_g37252_MAGBIO MBI08_g15712_MAGBIO MBI14_g36921_MAGBIO
MBI19_g38901_MAGBIO MBI05_g07850_MAGBIO MBI12_g39967_MAGBIO MBI13_g45249_MAGBIO MBI18_g21786_MAGBIO MBI10_g42760_MAGBIO MBI16_g32953_MAGBIO MBI12_g13263_MAGBIO MBI13_g33578_MAGBIO MBI02_g18801_MAGBIO MBI05_g32550_MAGBIO MBI14_g06611_MAGBIO MBI19_g35849_MAGBIO MBI05_g27785_MAGBIO MBI02_g35914_MAGBIO MBI18_g09664_MAGBIO MBI03_g42547_MAGBIO MBI16_g20808_MAGBIO MBI07_g11059_MAGBIO MBI08_g41968_MAGBIO MBI19_g27700_MAGBIO MBI19_g22497_MAGBIO MBI16_g32896_MAGBIO MBI09_g04149_MAGBIO MBI07_g45235_MAGBIO
MBI05_g34811_MAGBIO MBI08_g38776_MAGBIO MBI07_g44862_MAGBIO MBI06_g44676_MAGBIO MBI19_g13194_MAGBIO MBI07_g40301_MAGBIO MBI07_g22619_MAGBIO MBI19_g22496_MAGBIO MBI15_g36794_MAGBIO MBI09_g04145_MAGBIO MBI01_g40600_MAGBIO MBI16_g00819_MAGBIO MBI19_g41776_MAGBIO MBI18_g28840_MAGBIO MBI04_g28557_MAGBIO MBI19_g40554_MAGBIO MBI02_g27119_MAGBIO MBI02_g19260_MAGBIO MBI07_g12798_MAGBIO MBI14_g47391_MAGBIO MBI05_g02400_MAGBIO MBI09_g04148_MAGBIO MBI05_g18493_MAGBIO MBI04_g07637_MAGBIO MBI06_g37977_MAGBIO
MBI04_g08014_MAGBIO MBI19_g34720_MAGBIO MBI07_g20475_MAGBIO MBI12_g04063_MAGBIO MBI10_g38506_MAGBIO MBI19_g33613_MAGBIO MBI07_g22616_MAGBIO MBI07_g14444_MAGBIO MBI16_g42897_MAGBIO MBI18_g04562_MAGBIO MBI15_g40103_MAGBIO MBI09_g04144_MAGBIO MBI07_g37026_MAGBIO MBI04_g26786_MAGBIO MBI19_g29876_MAGBIO MBI01_g47380_MAGBIO MBI03_g33625_MAGBIO MBI18_g21558_MAGBIO MBI11_g02026_MAGBIO MBI04_g12746_MAGBIO MBI04_g06630_MAGBIO MBI07_g22614_MAGBIO MBI02_g10551_MAGBIO MBI04_g39518_MAGBIO MBI18_g44522_MAGBIO
MBI19_g39264_MAGBIO MBI17_g01001_MAGBIO MBI10_g08850_MAGBIO MBI11_g47404_MAGBIO MBI09_g04146_MAGBIO MBI06_g04551_MAGBIO MBI05_g34810_MAGBIO MBI19_g30289_MAGBIO MBI05_g34817_MAGBIO MBI19_g32731_MAGBIO MBI04_g12748_MAGBIO MBI06_g06490_MAGBIO MBI19_g40556_MAGBIO MBI01_g25641_MAGBIO MBI07_g17108_MAGBIO MBI13_g00693_MAGBIO MBI18_g16985_MAGBIO MBI07_g27259_MAGBIO MBI03_g37382_MAGBIO MBI05_g34816_MAGBIO MBI07_g35548_MAGBIO MBI04_g33331_MAGBIO MBI01_g17251_MAGBIO MBI16_g31218_MAGBIO MBI17_g10598_MAGBIO
MBI19_g38110_MAGBIO MBI16_g31700_MAGBIO MBI18_g30444_MAGBIO MBI14_g30671_MAGBIO MBI18_g40413_MAGBIO MBI14_g18699_MAGBIO MBI19_g41778_MAGBIO MBI11_g47403_MAGBIO MBI07_g03520_MAGBIO MBI15_g18375_MAGBIO MBI18_g02180_MAGBIO MBI10_g15159_MAGBIO MBI02_g25681_MAGBIO MBI14_g40912_MAGBIO MBI18_g03008_MAGBIO MBI06_g06411_MAGBIO MBI19_g02925_MAGBIO MBI10_g15160_MAGBIO MBI05_g34807_MAGBIO MBI07_g04036_MAGBIO MBI14_g07709_MAGBIO MBI11_g25047_MAGBIO MBI04_g29339_MAGBIO MBI15_g18192_MAGBIO MBI05_g34814_MAGBIO
MBI06_g06492_MAGBIO MBI11_g07527_MAGBIO MBI18_g30443_MAGBIO MBI05_g34815_MAGBIO MBI13_g00687_MAGBIO MBI19_g45861_MAGBIO MBI10_g30089_MAGBIO MBI13_g32776_MAGBIO MBI04_g27125_MAGBIO MBI10_g30426_MAGBIO MBI07_g46095_MAGBIO MBI07_g36702_MAGBIO MBI06_g06408_MAGBIO MBI05_g34809_MAGBIO MBI19_g15083_MAGBIO MBI07_g23437_MAGBIO MBI15_g35114_MAGBIO MBI13_g26142_MAGBIO MBI08_g09144_MAGBIO MBI17_g08345_MAGBIO MBI06_g06493_MAGBIO MBI19_g33765_MAGBIO MBI06_g17208_MAGBIO MBI13_g30260_MAGBIO MBI11_g05437_MAGBIO
MBI01_g20395_MAGBIO MBI11_g04750_MAGBIO MBI06_g47317_MAGBIO MBI19_g06157_MAGBIO MBI16_g15524_MAGBIO MBI15_g38692_MAGBIO MBI01_g29256_MAGBIO MBI06_g06496_MAGBIO MBI01_g12890_MAGBIO MBI04_g32792_MAGBIO MBI18_g46732_MAGBIO MBI06_g05043_MAGBIO

MapMan bin: Enzyme classification > EC_3 hydrolases > EC_3.2 glycosylase
Identifier: 50.3.2
Parent bin: Enzyme classification > EC_3 hydrolases
